Pathway: Galactose metabolism - Pukyongiella litopenaei
KEGG pathway thas00052
Organism: Pukyongiella litopenaei (Prokaryotes > Bacteria > Alphaproteobacteria > Pukyongiella)
Derived from the reference map by orthology, which does not show that the pathway is active here.
Class: Metabolism > Carbohydrate metabolism

Galactonate degradation, De Ley-Doudoroff pathway, galactonate => glycerate-3P (module M00552, complete in this genome)
Step 1: D-Galactonate => 2-Dehydro-3-deoxy-D-galactonate. D-Galactonate <=> 2-Dehydro-3-deoxy-D-galactonate + H2O (R03033, EC 4.2.1.6). Catalysed by galactonate dehydratase: C6Y53_10755.
Step 2: 2-Dehydro-3-deoxy-D-galactonate => 2-Dehydro-3-deoxy-6-phospho-D-galactonate. ATP + 2-Dehydro-3-deoxy-D-galactonate <=> ADP + 2-Dehydro-3-deoxy-6-phospho-D-galactonate (R03387, EC 2.7.1.58). Catalysed by 2-dehydro-3-deoxygalactonokinase: C6Y53_15460.
Step 3: 2-Dehydro-3-deoxy-6-phospho-D-galactonate => D-Glyceraldehyde 3-phosphate. 2-Dehydro-3-deoxy-6-phospho-D-galactonate <=> Pyruvate + D-Glyceraldehyde 3-phosphate (R01064, EC 4.1.2.21). Catalysed by 2-dehydro-3-deoxyphosphogalactonate aldolase: C6Y53_15455.
Step 4: D-Glyceraldehyde 3-phosphate => 3-Phospho-D-glyceroyl phosphate. D-Glyceraldehyde 3-phosphate + Orthophosphate + NAD+ <=> 3-Phospho-D-glyceroyl phosphate + NADH + H+ (R01061, EC 1.2.1.12). Catalysed by glyceraldehyde 3-phosphate dehydrogenase (phosphorylating): gap (C6Y53_15015), gap (C6Y53_15465), C6Y53_15530.
Step 5: 3-Phospho-D-glyceroyl phosphate => 3-Phospho-D-glycerate. ATP + 3-Phospho-D-glycerate <=> ADP + 3-Phospho-D-glyceroyl phosphate (R01512, EC 2.7.2.3). Catalysed by phosphoglycerate kinase: C6Y53_13890.

Further reactions
UDP-alpha-D-galactose <=> UDP-glucose. UDP-glucose <=> UDP-alpha-D-galactose (R00291, EC 5.1.3.2). Catalysed by UDP-glucose 4-epimerase: C6Y53_00625, galE (C6Y53_09405).
Galactitol => D-Tagatose. Galactitol + NAD+ <=> D-Tagatose + NADH + H+ (R02928, EC 1.1.1.16). Catalysed by galactitol 2-dehydrogenase / sorbitol dehydrogenase: C6Y53_06840.
alpha-D-Glucose <=> alpha-D-Glucose 6-phosphate. ATP + alpha-D-Glucose <=> ADP + alpha-D-Glucose 6-phosphate (R01786, EC 2.7.1.2). Catalysed by glucokinase: C6Y53_15510.
D-Glucose 1-phosphate <=> UDP-glucose. UTP + D-Glucose 1-phosphate <=> Diphosphate + UDP-glucose (R00289, EC 2.7.7.9). Catalysed by UTP--glucose-1-phosphate uridylyltransferase: galU (C6Y53_09410).
D-Glucose 1-phosphate <=> alpha-D-Glucose 6-phosphate (R00959, EC 5.4.2.2). Catalysed by phosphomannomutase / phosphoglucomutase: C6Y53_14165.

Modules complete in this genome
Galactonate degradation, De Ley-Doudoroff pathway, galactonate => glycerate-3P (M00552)
